N-acetylneuraminate degradation in Colwellia demingiae

Class: Amino-sugar metabolism. Proteins placed by automatic annotation (unreviewed entries).

Sub-pathway: D-fructose 6-phosphate from N-acetylneuraminate
Step 5 of 5: glucosamine-6-phosphate deaminase (EC 3.5.99.6). Genes: nagB (ESZ36_14820, A0A5C6QDT8)
  alpha-D-glucosamine 6-phosphate + H2O = beta-D-fructose 6-phosphate + NH4(+) [RHEA:12172]
